# Bacterial secretion system - Spiroplasma chinense
KEGG pathway schi03070
Organism: Spiroplasma chinense (Prokaryotes > Bacteria > Mycoplasmatota > Spiroplasma)
The steps and any description are KEGG's general ones. This genome's genes are matched to them by orthology.
Class: Environmental Information Processing > Membrane transport

Genes:
  secG (SCHIN_v1c01120): preprotein translocase subunit SecG [K03075]
  secY (SCHIN_v1c11160): preprotein translocase subunit SecY [K03076]
  SCHIN_v1c12250: YidC/Oxa1 family membrane protein insertase [K03217]
  secA (SCHIN_v1c00930): preprotein translocase subunit SecA [K03070; EC 7.4.2.8]
  ftsY (SCHIN_v1c09620): signal recognition particle-docking protein FtsY [K03110]
  ffh (SCHIN_v1c04430): signal recognition particle protein [K03106; EC 3.6.5.4]
